A KEGG organism pathway
Organism: Providencia zhejiangensis (Prokaryotes > Bacteria > Enterobacteria > Providencia)
Genes are placed on KEGG's reference pathway by orthology. The organism may not use every step.
Only part of this genome's gene assignments is listed here.

[Reactions]
L-Tyrosine <=> 3-(4-Hydroxyphenyl)pyruvate. L-Tyrosine + 2-Oxoglutarate <=> 3-(4-Hydroxyphenyl)pyruvate + L-Glutamate (R00734, EC 2.6.1.1, 2.6.1.9). Catalysed by aspartate aminotransferase: ACE2AM_13435; histidinol-phosphate aminotransferase: hisC (ACE2AM_13845).
3,4-Dihydroxyphenylacetate <=> 2-Hydroxy-5-carboxymethylmuconate semialdehyde. 3,4-Dihydroxyphenylacetate + Oxygen <=> 2-Hydroxy-5-carboxymethylmuconate semialdehyde (R03303, EC 1.13.11.15). Catalysed by 3,4-dihydroxyphenylacetate 2,3-dioxygenase: hpaD (ACE2AM_04045).
2-Hydroxy-5-carboxymethylmuconate semialdehyde <=> 5-Carboxymethyl-2-hydroxymuconate. 2-Hydroxy-5-carboxymethylmuconate semialdehyde + NAD+ + H2O <=> 5-Carboxymethyl-2-hydroxymuconate + NADH + H+ (R04418, EC 1.2.1.60). Catalysed by 5-carboxymethyl-2-hydroxymuconic-semialdehyde dehydrogenase: hpaE (ACE2AM_04050).
4-Hydroxyphenylacetate => 3,4-Dihydroxyphenylacetate. 4-Hydroxyphenylacetate + Oxygen + NADH + H+ <=> 3,4-Dihydroxyphenylacetate + NAD+ + H2O (R02698, EC 1.14.14.9). Catalysed by 4-hydroxyphenylacetate 3-monooxygenase: hpaB (ACE2AM_03950); flavin reductase (NADH): hpaC (ACE2AM_03945).
2-Hydroxyhepta-2,4-dienedioate => 2,4-Dihydroxyhept-2-enedioate. 2-Hydroxyhepta-2,4-dienedioate + H2O <=> 2,4-Dihydroxyhept-2-enedioate (R06897, EC 4.2.1.-). Catalysed by 2-oxo-hept-3-ene-1,7-dioate hydratase: hpaH (ACE2AM_04025).
2,4-Dihydroxyhept-2-enedioate => Succinate semialdehyde. Succinate semialdehyde + Pyruvate <=> 2,4-Dihydroxyhept-2-enedioate (R01647, EC 4.1.2.52). Catalysed by 4-hydroxy-2-oxoheptanedioate aldolase: hpaI (ACE2AM_04020).
2-Oxohept-3-enedioate => 2,4-Dihydroxyhept-2-enedioate. 2-Oxohept-3-enedioate + H2O <=> 2,4-Dihydroxyhept-2-enedioate (R04132, EC 4.2.1.-). Catalysed by 2-oxo-hept-3-ene-1,7-dioate hydratase: hpaH.
3-Hydroxyphenylacetate => 3,4-Dihydroxyphenylacetate. 3-Hydroxyphenylacetate + Oxygen + NADH + H+ <=> 3,4-Dihydroxyphenylacetate + NAD+ + H2O (R03299, EC 1.14.14.9). Catalysed by 4-hydroxyphenylacetate 3-monooxygenase: hpaB; flavin reductase (NADH): hpaC.
3,4-Dihydroxyphenylethyleneglycol <=> 3,4-Dihydroxymandelaldehyde. 3,4-Dihydroxyphenylethyleneglycol + NAD+ <=> 3,4-Dihydroxymandelaldehyde + NADH + H+ (R04880, EC 1.1.1.1). Catalysed by S-(hydroxymethyl)glutathione dehydrogenase / alcohol dehydrogenase: ACE2AM_10355; acetaldehyde dehydrogenase / alcohol dehydrogenase: adhE (ACE2AM_09580).

This pathway is Tyrosine metabolism - Providencia zhejiangensis.
KEGG pathway pzn00350
Class: Metabolism > Amino acid metabolism
